Organism: Microbacterium hatanonis. Proteins placed by automatic annotation (unreviewed entries).

Other members. Genes: efp (FVP77_06070, A0A5C8I4U8)

Pathway: polypeptide chain elongation (protein biosynthesis) in Microbacterium hatanonis.
